Organism: Aspergillus clavatus NRRL 1. Proteins placed by automatic annotation (unreviewed entries).

Sub-pathway: glycerone phosphate from glycerol (oxidative route)
Step 2 of 2: glycerone kinase (EC 2.7.1.29); triokinase (EC 2.7.1.28). Genes: ACLA_015730 (A1CBL3)
  dihydroxyacetone + ATP = dihydroxyacetone phosphate + ADP + H(+) [RHEA:15773]
  D-glyceraldehyde + ATP = D-glyceraldehyde 3-phosphate + ADP + H(+) [RHEA:13941]

Pathway: glycerol fermentation (polyol metabolism) in Aspergillus clavatus NRRL 1.
